Cysteine and methionine metabolism - Thermococcus kodakarensis
KEGG pathway tko00270
Organism: Thermococcus kodakarensis (Prokaryotes > Archaea > Methanobacteriota > Thermococcus)
Genes are placed on KEGG's reference pathway by orthology. The organism may not use every step.
Class: Metabolism > Amino acid metabolism

Cysteine and methionine are sulfur-containing amino acids. Cysteine is synthesized from serine through different pathways in different organism groups. In bacteria and plants, cysteine is converted from serine (via acetylserine) by transfer of hydrogen sulfide. In animals, methionine-derived homocysteine is used as sulfur source and its condensation product with serine (cystathionine) is converted to cysteine. Cysteine is metabolized to pyruvate in multiple routes. Methionine is an essential amino acid, which animals cannot synthesize. In bacteria and plants, methionine is synthesized from aspartate. S-Adenosylmethionine (SAM), synthesized from methionine and ATP, is a methyl group donor in many important transfer reactions including DNA methylation for regulation of gene expression. SAM may also be used to regenerate methionine in the methionine salvage pathway.

Methionine biosynthesis, aspartate => homoserine => methionine (module M00017, partly present):
1) L-Aspartate => 4-Phospho-L-aspartate. ATP + L-Aspartate <=> ADP + 4-Phospho-L-aspartate (R00480, EC 2.7.2.4). Catalysed by aspartate kinase: TK1445.
2) 4-Phospho-L-aspartate => L-Aspartate 4-semialdehyde. L-Aspartate 4-semialdehyde + Orthophosphate + NADP+ <=> 4-Phospho-L-aspartate + NADPH + H+ (R02291, EC 1.2.1.11). Catalysed by aspartate-semialdehyde dehydrogenase: TK1443.
3) L-Aspartate 4-semialdehyde <=> L-Homoserine. L-Homoserine + NAD+ <=> L-Aspartate 4-semialdehyde + NADH + H+ (R01773, EC 1.1.1.3). Catalysed by homoserine dehydrogenase: TK1627. Alternatively: L-Homoserine + NADP+ <=> L-Aspartate 4-semialdehyde + NADPH + H+ (R01775, EC 1.1.1.3). Catalysed by homoserine dehydrogenase: TK1627.
4) L-Homoserine <=> O-Succinyl-L-homoserine. Reaction R01777. No gene is listed for this step.
5) O-Succinyl-L-homoserine => L-Cystathionine. O-Succinyl-L-homoserine + L-Cysteine <=> L-Cystathionine + Succinate (R03260, EC 2.5.1.48). Catalysed by cystathionine gamma-synthase: TK1449.
6) From the product of step 3: L-Homoserine => O-Phospho-L-homoserine. ATP + L-Homoserine <=> ADP + O-Phospho-L-homoserine (R01771, EC 2.7.1.39). Catalysed by homoserine kinase: TK1444.
7) O-Phospho-L-homoserine => L-Cystathionine. Reaction R13363. No gene is listed for this step.
8) L-Cystathionine => L-Homocysteine. Reaction R01286. No gene is listed for this step.
9) L-Homocysteine => L-Methionine. 5-Methyltetrahydropteroyltri-L-glutamate + L-Homocysteine <=> Tetrahydropteroyltri-L-glutamate + L-Methionine (R04405, EC 2.1.1.14). Catalysed by 5-methyltetrahydropteroyltriglutamate--homocysteine methyltransferase: TK1446, TK1447.

Methionine degradation (module M00035, partly present):
1) L-Methionine => S-Adenosyl-L-methionine. Orthophosphate + Diphosphate + S-Adenosyl-L-methionine <=> ATP + L-Methionine + H2O (R00177, EC 2.5.1.6). Catalysed by S-adenosylmethionine synthetase: TK0545.
2) S-Adenosyl-L-methionine => S-Adenosyl-L-homocysteine. Reaction R04858. No gene is listed for this step.
3) S-Adenosyl-L-homocysteine => L-Homocysteine. S-Adenosyl-L-homocysteine + H2O <=> Adenosine + L-Homocysteine (R00192, EC 3.13.2.1). Catalysed by adenosylhomocysteinase: TK0028.
4) L-Serine + L-Homocysteine => L-Cystathionine. Reaction R01290. No gene is listed for this step.

Further reactions:
* S-Adenosyl-L-methionine => S-Adenosylmethioninamine. S-Adenosyl-L-methionine + H+ <=> S-Adenosylmethioninamine + CO2 (R00178, EC 4.1.1.50). Catalysed by S-adenosylmethionine decarboxylase: TK1592.
* S-Adenosylmethioninamine => 5'-Methylthioadenosine. S-Adenosylmethioninamine + Putrescine <=> 5'-Methylthioadenosine + Spermidine (R01920, EC 2.5.1.16). Catalysed by spermidine synthase: TK0147.
* 5'-Methylthioadenosine => S-Methyl-5-thio-D-ribose 1-phosphate. 5'-Methylthioadenosine + Orthophosphate <=> Adenine + S-Methyl-5-thio-D-ribose 1-phosphate (R01402, EC 2.4.2.28). Catalysed by 5'-methylthioadenosine phosphorylase: TK1895.
* S-Methyl-5-thio-D-ribose 1-phosphate <=> S-Methyl-5-thio-D-ribulose 1-phosphate (R04420, EC 5.3.1.23). Catalysed by methylthioribose-1-phosphate isomerase: TK0556.
* 5'-Methylthioadenosine => 5'-S-Methyl-5'-thioinosine. 5'-Methylthioadenosine + H2O <=> 5'-S-Methyl-5'-thioinosine + Ammonia (R09660, EC 3.5.4.31). Catalysed by 5-methylthioadenosine/S-adenosylhomocysteine deaminase: TK1891, TK0758.
* S-Inosyl-L-homocysteine => S-Adenosyl-L-homocysteine. S-Adenosyl-L-homocysteine + H2O <=> S-Inosyl-L-homocysteine + Ammonia (R00193, EC 3.5.4.28). Catalysed by 5-methylthioadenosine/S-adenosylhomocysteine deaminase: TK1891, TK0758.
* O-Acetyl-L-homoserine => L-Homocysteine. O-Acetyl-L-homoserine + Thiosulfate + Thioredoxin + H+ <=> L-Homocysteine + Sulfite + Thioredoxin disulfide + Acetate (R02026). Catalysed by cystathionine gamma-synthase: TK1449.
* O-Acetyl-L-homoserine => L-Cystathionine. O-Acetyl-L-homoserine + L-Cysteine <=> L-Cystathionine + Acetate (R03217, EC 2.5.1.48). Catalysed by cystathionine gamma-synthase: TK1449.
* O-Succinyl-L-homoserine => 2-Oxobutanoate. O-Succinyl-L-homoserine + H2O <=> 2-Oxobutanoate + Succinate + Ammonia (R00999, EC 2.5.1.48). Catalysed by cystathionine gamma-synthase: TK1449.
* O-Succinyl-L-homoserine => L-Homocysteine. O-Succinyl-L-homoserine + Hydrogen sulfide <=> L-Homocysteine + Succinate (R01288, EC 2.5.1.48). Catalysed by cystathionine gamma-synthase: TK1449.
* 3-Sulfino-L-alanine => 3-Sulfinylpyruvate. 3-Sulfino-L-alanine + 2-Oxoglutarate <=> 3-Sulfinylpyruvate + L-Glutamate (R02619, EC 2.6.1.1). Catalysed by aspartate aminotransferase: TK0260, TK2268.
* L-Cysteine <=> Mercaptopyruvate. L-Cysteine + 2-Oxoglutarate <=> Mercaptopyruvate + Glutamate (R00896, EC 2.6.1.1). Catalysed by aspartate aminotransferase: TK0260, TK2268.
* L-Cysteate <=> 3-Sulfopyruvate. L-Cysteate + 2-Oxoglutarate <=> 3-Sulfopyruvate + L-Glutamate (R02433, EC 2.6.1.1). Catalysed by aspartate aminotransferase: TK0260, TK2268.
* L-Serine => O-Phospho-L-serine. ADP + L-Serine <=> AMP + O-Phospho-L-serine (R12342, EC 2.7.1.226). Catalysed by L-serine kinase (ADP): TK0378.
* 3-Phosphonooxypyruvate <=> 3-Phospho-D-glycerate. 3-Phospho-D-glycerate + NAD+ <=> 3-Phosphonooxypyruvate + NADH + H+ (R01513, EC 1.1.1.95). Catalysed by D-3-phosphoglycerate dehydrogenase / 2-oxoglutarate reductase: TK1966.

Compounds on the reference map, across all species:
S-Adenosyl-L-methionine; S-Adenosyl-L-homocysteine; Pyruvate; L-Alanine; L-Aspartate; Glutathione; Sulfate; L-Serine; L-Methionine; Sulfite; L-Cysteine; 2-Oxobutanoate; L-Homocysteine; 5'-Methylthioadenosine; 3-Phospho-D-glycerate; L-Homoserine; Hydrogen sulfide; Methanethiol; L-Aspartate 4-semialdehyde; L-Cystine; L-Cysteate; 3-Sulfino-L-alanine; D-Cysteine; Mercaptopyruvate; O-Acetyl-L-serine; O-Phospho-L-serine; O-Acetyl-L-homoserine; O-Succinyl-L-homoserine; S-Adenosylmethioninamine; 4-Methylthio-2-oxobutanoic acid; 1-Aminocyclopropane-1-carboxylate; L-Homocystine; Thiocysteine; Dehydroalanine; L-Cystathionine; (S)-2-Aminobutanoate; L-Methionine S-oxide; 4-Phospho-L-aspartate; 5-Methylthio-D-ribose; N-Formylmethionine; 3-Phosphonooxypyruvate; S-Inosyl-L-homocysteine; S-Ribosyl-L-homocysteine; S-Methyl-5-thio-D-ribose 1-phosphate; S-Methyl-5-thio-D-ribulose 1-phosphate; Nicotianamine; Aminoacyl-L-methionine; S-Glutathionyl-L-cysteine; 3-Sulfinylpyruvate; 3-Sulfopyruvate; 3-Mercaptolactate; S-Sulfo-L-cysteine; Ethylene; 3-(Methylthio)propanoate; Sulfur dioxide; 1-Deoxy-D-xylulose 5-phosphate; HSO3-; (S)-3-Sulfolactate; (2R)-3-Sulfolactate; 1,2-Dihydroxy-5-(methylthio)pent-1-en-3-one; 2,3-Diketo-5-methylthiopentyl-1-phosphate; 2-Hydroxy-3-keto-5-methylthiopentenyl-1-phosphate; N-Acyl-L-homoserine lactone; 5'-S-Methyl-5'-thioinosine; gamma-L-Glutamyl-L-2-aminobutyrate; Ophthalmate; S-Methyl-1-thio-D-xylulose 5-phosphate

Related pathways:
* Glycolysis / Gluconeogenesis; Alanine, aspartate and glutamate metabolism; Glycine, serine and threonine metabolism; Valine, leucine and isoleucine biosynthesis; Glutathione metabolism; Pyruvate metabolism; Propanoate metabolism; Pantothenate and CoA biosynthesis; Terpenoid backbone biosynthesis; Sulfur metabolism
